Organism: Oryza sativa ssp. japonica
Source: MapMan bin assignment (PLAZA 5.0)

Genes assigned to this bin (2):
- LOC4352156 (autophagy-related protein 101)
- OsGH9B17

MapMan bin: Protein homeostasis > autophagy > initiation complex > accessory component ATG101
Identifier: 19.3.1.4
Parent bin: Protein homeostasis > autophagy > initiation complex
